A KEGG organism pathway
Organism: Parageobacillus toebii NBRC 107807 (Prokaryotes > Bacteria > Bacilli > Parageobacillus)
Projected from a reference pathway through KEGG orthologs, so not all of it need apply to this organism.

## Reactions
  L-Glutamate <=> Ammonia + 2-Oxoglutarate. L-Glutamate + NAD+ + H2O <=> 2-Oxoglutarate + Ammonia + NADH + H+ (R00243, EC 1.4.1.2). Catalysed by glutamate dehydrogenase: DER53_08710, DER53_15745.
  L-Glutamate <=> Ammonia + 2-Oxoglutarate. L-Glutamate + NADP+ + H2O <=> 2-Oxoglutarate + Ammonia + NADPH + H+ (R00248, EC 1.4.1.13). Catalysed by glutamate synthase (NADPH) large chain: DER53_06995, gltB (DER53_11255); glutamate synthase (NADPH) small chain: DER53_11260.
  L-Glutamine + 2-Oxoglutarate => L-Glutamate. 2 L-Glutamate + NADP+ <=> L-Glutamine + 2-Oxoglutarate + NADPH + H+ (R00114, EC 1.4.1.13). Catalysed by glutamate synthase (NADPH) large chain: DER53_06995, gltB; glutamate synthase (NADPH) small chain: DER53_11260.
  L-Glutamate => L-Glutamine. ATP + L-Glutamate + Ammonia <=> ADP + Orthophosphate + L-Glutamine (R00253, EC 6.3.1.2). Catalysed by glutamine synthetase: glnA (DER53_10740), DER53_13445.
  L-Glutamine => Ammonia + L-Glutamate. L-Glutamine + H2O <=> L-Glutamate + Ammonia (R00256, EC 3.5.1.2, 6.3.5.5). Catalysed by glutaminase: glsA (DER53_14965); carbamoyl-phosphate synthase large subunit: DER53_08370, carB (DER53_09810); carbamoyl-phosphate synthase small subunit: DER53_08365, carA (DER53_09805); phosphoribosylformylglycinamidine synthase subunit PurQ / glutaminase: purQ (DER53_06110).
  L-Glutamine => Carbamoyl phosphate. 2 ATP + L-Glutamine + HCO3- + H2O <=> 2 ADP + Orthophosphate + L-Glutamate + Carbamoyl phosphate (R00575, EC 6.3.5.5). Catalysed by carbamoyl-phosphate synthase large subunit: DER53_08370, carB; carbamoyl-phosphate synthase small subunit: DER53_08365, carA.
  2-Oxoglutaramate => 2-Oxoglutarate. 2-Oxoglutaramate + H2O <=> 2-Oxoglutarate + Ammonia (R00269, EC 3.5.1.3). Catalysed by omega-amidase: DER53_08865.
  L-Glutamine => D-Glucosamine 6-phosphate. L-Glutamine + D-Fructose 6-phosphate <=> L-Glutamate + D-Glucosamine 6-phosphate (R00768, EC 2.6.1.16). Catalysed by glutamine---fructose-6-phosphate transaminase (isomerizing): glmS (DER53_05600).
  L-Glutamine => 5-Phosphoribosylamine. 5-Phosphoribosylamine + Diphosphate + L-Glutamate <=> L-Glutamine + 5-Phospho-alpha-D-ribose 1-diphosphate + H2O (R01072, EC 2.4.2.14). Catalysed by amidophosphoribosyltransferase: DER53_06120.
  (S)-1-Pyrroline-5-carboxylate <=> L-Glutamate. (S)-1-Pyrroline-5-carboxylate + NAD+ + 2 H2O <=> L-Glutamate + NADH + H+ (R00707, EC 1.2.1.88). Catalysed by 1-pyrroline-5-carboxylate dehydrogenase: pruA (DER53_06185).
  (S)-1-Pyrroline-5-carboxylate <=> L-Glutamate. (S)-1-Pyrroline-5-carboxylate + NADP+ + 2 H2O <=> L-Glutamate + NADPH + H+ (R00708, EC 1.2.1.88). Catalysed by 1-pyrroline-5-carboxylate dehydrogenase: pruA.
  Pyruvate => L-Alanine. L-Alanine + NAD+ + H2O <=> Pyruvate + Ammonia + NADH + H+ (R00396, EC 1.4.1.1). Catalysed by alanine dehydrogenase: ald (DER53_01325), ald (DER53_04395).
  2-Oxosuccinamate => Oxaloacetate. 2-Oxosuccinamate + H2O <=> Oxaloacetate + Ammonia (R00348, EC 3.5.1.3). Catalysed by omega-amidase: DER53_08865.
  L-Aspartate <=> Oxaloacetate. L-Aspartate + 2-Oxoglutarate <=> Oxaloacetate + L-Glutamate (R00355, EC 2.6.1.1). Catalysed by aspartate aminotransferase: DER53_15400.
  L-Aspartate => Oxaloacetate. L-Aspartate + H2O + Oxygen <=> Oxaloacetate + Ammonia + Hydrogen peroxide (R00357, EC 1.4.3.16). Catalysed by L-aspartate oxidase: nadB (DER53_00555).
  L-Asparagine => L-Aspartate. L-Asparagine + H2O <=> L-Aspartate + Ammonia (R00485, EC 3.5.1.1). Catalysed by L-asparaginase: DER53_15735.
  L-Aspartate <=> L-Asparagine. ATP + L-Aspartate + L-Glutamine + H2O <=> AMP + Diphosphate + L-Asparagine + L-Glutamate (R00578, EC 6.3.5.4). Catalysed by asparagine synthase (glutamine-hydrolysing): asnB (DER53_01680), asnB (DER53_08035).
  L-Aspartate => N6-(1,2-Dicarboxyethyl)-AMP. GTP + IMP + L-Aspartate <=> GDP + Orthophosphate + N6-(1,2-Dicarboxyethyl)-AMP (R01135, EC 6.3.4.4). Catalysed by adenylosuccinate synthase: DER53_04520.
  N6-(1,2-Dicarboxyethyl)-AMP => Fumarate. N6-(1,2-Dicarboxyethyl)-AMP <=> Fumarate + AMP (R01083, EC 4.3.2.2). Catalysed by adenylosuccinate lyase: purB (DER53_06095).
  L-Aspartate => N-Carbamoyl-L-aspartate. Carbamoyl phosphate + L-Aspartate <=> Orthophosphate + N-Carbamoyl-L-aspartate (R01397, EC 2.1.3.2). Catalysed by aspartate carbamoyltransferase catalytic subunit: DER53_09795.
  L-Aspartate => N-(L-Arginino)succinate. ATP + L-Citrulline + L-Aspartate <=> AMP + Diphosphate + N-(L-Arginino)succinate (R01954, EC 6.3.4.5). Catalysed by argininosuccinate synthase: DER53_01350.
  N-(L-Arginino)succinate => Fumarate. N-(L-Arginino)succinate <=> Fumarate + L-Arginine (R01086, EC 4.3.2.1). Catalysed by argininosuccinate lyase: argH (DER53_01345).

Name of this pathway: Alanine, aspartate and glutamate metabolism - Parageobacillus toebii NBRC 107807
KEGG pathway ptb00250
Class: Metabolism > Amino acid metabolism
